# Carbapenem biosynthesis - Methylovulum psychrotolerans
KEGG pathway mpsy00332
Organism: Methylovulum psychrotolerans (Prokaryotes > Bacteria > other Gammaproteobacteria > Methylovulum)
Projected from a reference pathway through KEGG orthologs, so not all of it need apply to this organism.
Class: Metabolism > Biosynthesis of other secondary metabolites

## Reactions
L-Glutamate => L-Glutamyl 5-phosphate. ATP + L-Glutamate <=> ADP + L-Glutamyl 5-phosphate (R00239, EC 2.7.2.11). Catalysed by glutamate 5-kinase: CEK71_05515.
L-Glutamyl 5-phosphate => L-Glutamate 5-semialdehyde. L-Glutamate 5-semialdehyde + Orthophosphate + NADP+ <=> L-Glutamyl 5-phosphate + NADPH + H+ (R03313, EC 1.2.1.41). Catalysed by glutamate-5-semialdehyde dehydrogenase: CEK71_10645.
